Organism: Agelaius phoeniceus. Proteins placed by automatic annotation (unreviewed entries).

Sub-pathway: sn-glycerol 3-phosphate from glycerol
Step 1 of 1: glycerol kinase (EC 2.7.1.30). Genes: Gk_1 (AGEPHO_R01952, A0A7K7JNE6)
  glycerol + ATP = sn-glycerol 3-phosphate + ADP + H(+) [RHEA:21644]

Not placed at a step:
Other members. Genes: Gk_0 (AGEPHO_R07731, A0A7K7JGR3)

Pathway: glycerol degradation via glycerol kinase pathway (polyol metabolism) in Agelaius phoeniceus.
